Starch and sucrose metabolism - Microbacterium rhizosphaerae
KEGG pathway mrg00500
Organism: Microbacterium rhizosphaerae (Prokaryotes > Bacteria > Actinomycetota > Microbacterium)
The steps and any description are KEGG's general ones. This genome's genes are matched to them by orthology.
Class: Metabolism > Carbohydrate metabolism

[Trehalose biosynthesis, D-glucose-1P => trehalose (module M00565, partly present)]
(1) D-Glucose 1-phosphate => ADP-glucose. ATP + D-Glucose 1-phosphate <=> Diphosphate + ADP-glucose (R00948, EC 2.7.7.27). Catalysed by glucose-1-phosphate adenylyltransferase: SM116_10100.
(2) ADP-glucose => Amylose. Reaction R02421. No gene is listed for this step.
(3) Amylose <=> Starch (R02110, EC 2.4.1.18). Catalysed by 1,4-alpha-glucan branching enzyme: glgB (SM116_10405).
(4) Starch => Maltodextrin. Starch + n H2O <=> (n+1) Maltodextrin (R11261, EC 3.2.1.68). Catalysed by isoamylase: glgX (SM116_10395), glgX (SM116_10525).
(5) Maltodextrin <=> 1-alpha-D-[(1->4)-alpha-D-Glucosyl](n-1)-alpha-D-glucopyranoside. Reaction R01824. No gene is listed for this step.
(6) 1-alpha-D-[(1->4)-alpha-D-Glucosyl](n-1)-alpha-D-glucopyranoside => alpha,alpha-Trehalose. Reaction R11256. No gene is listed for this step.

[Glycogen degradation, glycogen => glucose-6P (module M00855, partly present)]
(1) Starch => D-Glucose 1-phosphate. Starch + Orthophosphate <=> Amylose + D-Glucose 1-phosphate (R02111, EC 2.4.1.1). Catalysed by glycogen phosphorylase: glgP (SM116_07695).
(2) D-Glucose 1-phosphate <=> D-Glucose 6-phosphate (R08639, EC 5.4.2.2). Catalysed by phosphoglucomutase: pgm (SM116_04155).

[Further reactions]
  D-Glucose 1-phosphate => UDP-glucose. UTP + D-Glucose 1-phosphate <=> Diphosphate + UDP-glucose (R00289, EC 2.7.7.9). Catalysed by UTP--glucose-1-phosphate uridylyltransferase: galU (SM116_13085).
  D-Glucose => D-Glucose 6-phosphate. ATP + D-Glucose <=> ADP + D-Glucose 6-phosphate (R00299, EC 2.7.1.2). Catalysed by glucokinase: SM116_05035, SM116_05070, SM116_07765.
  alpha,alpha-Trehalose => D-Glucose + beta-D-Glucose 1-phosphate. alpha,alpha-Trehalose + Orthophosphate <=> D-Glucose + beta-D-Glucose 1-phosphate (R02727, EC 2.4.1.64). Catalysed by alpha,alpha-trehalose phosphorylase: SM116_14225.
  D-Glucose 6-phosphate <=> D-Fructose 6-phosphate (R00771, EC 5.3.1.9). Catalysed by glucose-6-phosphate isomerase: pgi (SM116_03945), SM116_10215.
  UDP-glucose + D-Glucose 6-phosphate => alpha,alpha'-Trehalose 6-phosphate. UDP-glucose + alpha-D-Glucose 6-phosphate <=> UDP + alpha,alpha'-Trehalose 6-phosphate (R02737, EC 2.4.1.15). Catalysed by trehalose 6-phosphate synthase: SM116_11225.
  alpha,alpha'-Trehalose 6-phosphate => alpha,alpha-Trehalose. alpha,alpha'-Trehalose 6-phosphate + H2O <=> alpha,alpha-Trehalose + Orthophosphate (R02778, EC 3.1.3.12). Catalysed by trehalose 6-phosphate phosphatase: otsB (SM116_11220).
  D-Glucose 1-phosphate + ADP-glucose => alpha-Maltose 1-phosphate. ADP-glucose + D-Glucose 1-phosphate <=> ADP + alpha-Maltose 1-phosphate (R11530, EC 2.4.1.342). Catalysed by alpha-maltose-1-phosphate synthase: glgA (SM116_10095).
  alpha-Maltose 1-phosphate => Amylose. alpha-Maltose 1-phosphate + Amylose(n) <=> Orthophosphate + Amylose(n+2) (R09994, EC 2.4.99.16). Catalysed by starch synthase (maltosyl-transferring): SM116_10400.
  Cellobiose => D-Glucose. Cellobiose + H2O <=> 2 D-Glucose (R00306, EC 3.2.1.21). Catalysed by beta-glucosidase: SM116_00685, SM116_03775, SM116_03895, SM116_16640; beta-glucosidase: SM116_00910, SM116_03780, SM116_08905, SM116_15965, SM116_16625.
  Cellobiose => 6-Phospho-beta-D-glucosyl-(1,4)-D-glucose. Protein N(pi)-phospho-L-histidine + Cellobiose <=> Protein histidine + 6-Phospho-beta-D-glucosyl-(1,4)-D-glucose (R11172, EC 2.7.1.205). Catalysed by cellobiose PTS system EIIB component: SM116_05690.
  6-Phospho-beta-D-glucosyl-(1,4)-D-glucose => D-Glucose 6-phosphate + D-Glucose. 6-Phospho-beta-D-glucosyl-(1,4)-D-glucose + H2O <=> D-Glucose + D-Glucose 6-phosphate (R00839, EC 3.2.1.86). Catalysed by 6-phospho-beta-glucosidase: SM116_18160.
  Cellulose => Cellodextrin. Cellulose + H2O <=> Cellulose + Cellodextrin (R11307, EC 3.2.1.4). Catalysed by endoglucanase: SM116_16955.
  Cellodextrin => Cellobiose + D-Glucose. Cellodextrin + (n-2) H2O <=> (n-2) D-Glucose + Cellobiose (R02887, EC 3.2.1.21). Catalysed by beta-glucosidase: SM116_00685, SM116_03775, SM116_03895, SM116_16640; beta-glucosidase: SM116_00910, SM116_03780, SM116_08905, SM116_15965, SM116_16625.
  Cellodextrin <=> Cellobiose (R11308, EC 3.2.1.4). Catalysed by endoglucanase: SM116_16955.
  Starch <=> Dextrin + Maltose (R02112, EC 3.2.1.1). Catalysed by alpha-amylase: SM116_15260.
  Maltose => D-Glucose. Maltose + H2O <=> 2 D-Glucose (R00028, EC 3.2.1.20). Catalysed by alpha-glucosidase: SM116_00945, SM116_06620, SM116_15255, SM116_16725.
  Maltose => alpha-Maltose 1-phosphate. ATP + Maltose <=> ADP + alpha-Maltose 1-phosphate (R09945, EC 2.7.1.175). Catalysed by maltokinase: SM116_11580.
  Maltodextrin => Maltose. Maltodextrin + H2O <=> Maltose (R11262, EC 3.2.1.1). Catalysed by alpha-amylase: SM116_15260.
  Sucrose => D-Glucose + D-Fructose. Sucrose + H2O <=> D-Fructose + D-Glucose (R00801, EC 3.2.1.20, 3.2.1.26). Catalysed by alpha-glucosidase: SM116_00945, SM116_06620, SM116_15255, SM116_16725; beta-fructofuranosidase: SM116_16745.
  D-Fructose => D-Fructose 6-phosphate. ATP + D-Fructose <=> ADP + D-Fructose 6-phosphate (R00760, EC 2.7.1.4). Catalysed by fructokinase: SM116_15240, SM116_16730, SM116_17075.
  Sucrose 6-phosphate => D-Fructose + D-Glucose 6-phosphate. Sucrose 6-phosphate + H2O <=> D-Fructose + D-Glucose 6-phosphate (R03921, EC 3.2.1.26). Catalysed by beta-fructofuranosidase: SM116_16745.
  Sucrose => D-Fructose + Amylose. Sucrose + Amylose <=> D-Fructose + Amylose (R01823, EC 2.4.1.4). Catalysed by amylosucrase: SM116_06555.
  beta-D-Glucoside => D-Glucose. beta-D-Glucoside + H2O <=> D-Glucose + ROH (R03527, EC 3.2.1.21). Catalysed by beta-glucosidase: SM116_00685, SM116_03775, SM116_03895, SM116_16640; beta-glucosidase: SM116_00910, SM116_03780, SM116_08905, SM116_15965, SM116_16625.

[Other genes on the map]
  SM116_00460: family 1 glycosylhydrolase
